CDP-diacylglycerol biosynthesis in Candidatus Jidaibacter acanthamoebae

Class: Phospholipid metabolism. Proteins placed by automatic annotation (unreviewed entries).

Sub-pathway: CDP-diacylglycerol from sn-glycerol 3-phosphate
Step 3 of 3: phosphatidate cytidylyltransferase (EC 2.7.7.41). Genes: cdsA_1_2 (NF27_EY00020, A0A0C1MYC2)
  a 1,2-diacyl-sn-glycero-3-phosphate + CTP + H(+) = a CDP-1,2-diacyl-sn-glycerol + diphosphate [RHEA:16229]
